Organism: Hyphomonas adhaerens MHS-3. Proteins placed by automatic annotation (unreviewed entries).

Member: dTDP-4-dehydrorhamnose 3,5-epimerase (EC 5.1.3.13). Genes: HAD_08445 (A0A069E616)
  dTDP-4-dehydro-6-deoxy-alpha-D-glucose = dTDP-4-dehydro-beta-L-rhamnose [RHEA:16969]
Member: dTDP-4-dehydrorhamnose reductase (EC 1.1.1.133). Genes: HAD_08455 (A0A069E6P4)
  dTDP-beta-L-rhamnose + NADP(+) = dTDP-4-dehydro-beta-L-rhamnose + NADPH + H(+) [RHEA:21796]

Pathway: dTDP-L-rhamnose biosynthesis (carbohydrate biosynthesis) in Hyphomonas adhaerens MHS-3.
